Vesicle trafficking > endocytic trafficking > ESCRT-mediated sorting > ESCRT-III complex > associated component VPS46/CHMP1
Oryza sativa ssp. japonica, MapMan bin assignment (PLAZA 5.0)

Identifier: 22.4.1.3.5
Parent bin: Vesicle trafficking > endocytic trafficking > ESCRT-mediated sorting > ESCRT-III complex

Genes assigned to this bin (1):
- LOC4341638 (ESCRT-related protein CHMP1-like)
